S-adenosyl-L-methionine biosynthesis in Anaerobacillus alkaliphilus

Class: Amino-acid biosynthesis. Proteins placed by automatic annotation (unreviewed entries).

Sub-pathway: S-adenosyl-L-methionine from L-methionine
Step 1 of 1: methionine adenosyltransferase (EC 2.5.1.6). Genes: metK (DS745_20340, A0A4V1LG63)
  L-methionine + ATP + H2O = S-adenosyl-L-methionine + phosphate + diphosphate [RHEA:21080]
